One subsystem of Gut microbiome atlas model msp_1371, a genome-scale metabolic model of unclassified Muribaculaceae (metagenomic species pangenome msp_1371): 9 reactions.
The model file names no subsystems; reactions are grouped by the subsystem or pathway that their identifiers have in BiGG, VMH, KEGG or MetaCyc, so a group may be only a fragment of its pathway.

1. 5,10-methylenetetrahydrofolate:NADP+ oxidoreductase, EC 1.5.1.5
   NADP + 5-10-Methylenetetrahydrofolate <-> NADPH + 5-10-Methenyltetrahydrofolate  (cytosol)

2. 5,10-Methenyltetrahydrofolate 5-hydrolase(decyclizing), EC 3.5.4.9, 6.3.4.3
   H2O + 5-10-Methenyltetrahydrofolate <-> H+ + 10-Formyltetrahydrofolate  (cytosol)

3. 10-Formyltetrahydrofolate:L-methionyl-tRNA N-formyltransferase, EC 2.1.2.9
   10-Formyltetrahydrofolate + L-Methionyl-tRNA -> H+ + Tetrahydrofolate + N-Formylmethionyl-tRNA  (cytosol)

4. 5,6,7,8-Tetrahydrofolate:NAD+ oxidoreductase, EC 1.5.1.3
   2 NAD + Tetrahydrofolate <-> 2 NADH + 2 H+ + Folate  (cytosol)

5. rxn03005, EC 2.1.2.2
   H2O + 5-10-Methenyltetrahydrofolate + GAR -> 2 H+ + Tetrahydrofolate + N-Formyl-GAR  (cytosol)

6. 5-methyltetrahydrofolate:NADP+ oxidoreductase, EC 1.5.1.20, 1.7.99.5
   NADPH + H+ + 5-10-Methylenetetrahydrofolate -> NADP + 5-Methyltetrahydrofolate  (cytosol)

7. 5-Formiminotetrahydrofolate ammonia-lyase (cyclizing), EC 4.3.1.4
   2 H+ + 5-Formiminotetrahydrofolate -> NH3 + 5-10-Methenyltetrahydrofolate  (cytosol)

8. 5-Formyltetrahydrofolate:L-glutamate N-formiminotransferase, EC 2.1.2.5
   L-Glutamate + 5-Formyltetrahydrofolate -> H+ + Tetrahydrofolate + N-Formyl-L-glutamate  (cytosol)

9. 5-methyltetrahydrofolate:NAD+ oxidoreductase, EC 1.5.1.20
   NADH + H+ + 5-10-Methylenetetrahydrofolate -> NAD + 5-Methyltetrahydrofolate  (cytosol)

Subsystem: One carbon pool by folate